EMBL GEMs Enterococcus italicus DSM 15952: Reactions with no subsystem
Organism: Enterococcus italicus DSM 15952
13 reactions and 11 genes.

1. NAD(P)H-flavin oxidoreductase, EC 1.5.1.39
   Reduced FMN + NADP+ => FMN + H+ + NADPH  (cytosol)
   Genes: NE257_RS09460

2. Glutathione peroxidase
   Oxidized glutathione + 2 H2O <=> 2 Reduced glutathione + Hydrogen peroxide  (extracellular space)
   Genes: WP_040366459.1

3. IMP cyclohydrolase, EC 3.5.4.10
   5-Formamido-1-(5-phospho-D-ribosyl)imidazole-4-carboxamide => H2O + IMP  (cytosol)
   Genes: WP_007208197.1

4. Acetohydroxy acid isomeroreductase, EC 1.1.1.86
   (S)-2-Acetolactate + H+ + NADPH => (R)-2,3-Dihydroxy-3-methylbutanoate + NADP+  (cytosol)
   Genes: WP_007208985.1

5. Nicotinate phosphoribosyltransferase
   Nicotinate D-ribonucleotide + Diphosphate <=> H+ + Nicotinate + 5-Phospho-alpha-D-ribose 1-diphosphate  (cytosol)
   Genes: NE257_RS02160

6. Phosphoglycerate mutase, EC 5.4.2.12
   3-Phospho-D-glycerate <=> D-Glycerate 2-phosphate  (cytosol)
   Genes: WP_007208457.1

7. Pyruvate synthase
   CoA + Pyruvate + Ferredoxin (oxidized form 4:2) <=> Acetyl-CoA + CO2 + H+ + Ferredoxin (reduced form 4:2)  (cytosol)
   Genes: WP_040366754.1

8. Hydroxymethylglutaryl CoA synthase (ir), EC 2.3.3.10
   Acetoacetyl-CoA + Acetyl-CoA + H2O => CoA + H+ + Hydroxymethylglutaryl CoA  (cytosol)
   Genes: WP_007208020.1

9. Hydroxymethylglutaryl CoA reductase (ir), EC 1.1.1.34
   2 H+ + 2 NADPH + Hydroxymethylglutaryl CoA => CoA + 2 NADP+ + R Mevalonate  (cytosol)
   Genes: WP_007208021.1

10. SCYSSL
   2 Reduced glutathione + S-Sulfo-L-cysteine <=> L-Cysteine + Oxidized glutathione + H+ + Sulfite  (cytosol)

11. O succinylhomoserine lyase  L cysteine
   L-Cysteine + O-Succinyl-L-homoserine => H+ + Succinate + L Cystathionine  (cytosol)
   Genes: WP_007208939.1

12. Cystathionine g lyase
   H2O + L Cystathionine => 2-Oxobutanoate + L-Cysteine + Ammonium  (cytosol)
   Genes: WP_040366091.1

13. Biomass reaction
   0.000215957 10-Formyltetrahydrofolate + 0.497466 L-Alanine + 0.000215957 S-Adenosyl-L-methionine + 0.286451 L-Arginine + 0.233442 L-Asparagine + 0.233442 L-Aspartate + 52.4155 ATP + 0.00504062 Calcium + 0.00504062 Chloride + 0.000557809 CoA + 9.68419e-05 Co2+ + 0.129292 CTP + 0.000686609 Cu2+ + 0.0886878 L-Cysteine + 0.0253397 DATP + 0.0261638 DCTP + 0.0261638 DGTP + 0.0253397 DTTP + 0.000215957 FAD + 0.00650293 Fe2+ + 0.00756142 Fe3+ + 0.254849 L-Glutamine + 0.254849 L-Glutamate + 0.59329 Glycine + 0.208303 GTP + 47.0666 H2O + 0.0917461 L-Histidine + 0.281354 L-Isoleucine + 0.189029 Potassium + 0.436303 L-Leucine + 0.332324 L-Lysine + 0.148832 L-Methionine + 0.00840103 Magnesium + 0.000215957 5,10-Methylenetetrahydrofolate + 0.000669178 Mn2+ + 9.68419e-05 Menaquinol 8 + 0.00177318 NAD+ + 0.000432883 NADP+ + 0.179414 L-Phenylalanine + 0.214074 L-Proline + 0.000215957 Pyridoxal 5'-phosphate + 0.000215957 Riboflavin + 0.208977 L-Serine + 0.004201 Sulfate + 0.000215957 5,6,7,8-Tetrahydrofolate + 0.000215957 Thiamine diphosphate + 0.245675 L-Threonine + 0.0550478 L-Tryptophan + 0.133541 L-Tyrosine + 0.0968419 Undecaprenyl-diphospho-N-acetylmuramoyl-(N-acetylglucosamine)-L-ala-D-glu-meso-2,6-diaminopimeloyl-D-ala-D-ala + 0.139553 UTP + 0.409798 L-Valine + 0.000330231 Zinc => 52.2462 ADP + 52.2462 H+ + 52.242 Phosphate + 0.749462 Diphosphate  (cytosol)

Genes: WP_040366091.1, NE257_RS09460, WP_040366459.1, WP_007208021.1, WP_007208020.1, WP_007208197.1, WP_007208985.1, NE257_RS02160, WP_007208457.1, WP_040366754.1, WP_007208939.1